phosphatidate metabolism, as a signaling molecule

Organism: Quercus lobata
Source: ValleyoakCyc enzyme list, placed on PMN pathways by enzyme name (computationally predicted pathway/genome database)

Identifier: PWY-7039
Synonyms: PA metabolism
Pathway class: Phospholipid Biosynthesis
Evidence in the reference record: computational

Summary (from the reference record of this pathway):
Phosphatidate (PA) is an intermediate in structural lipid biosynthesis (see phospholipid biosynthesis II and triacylglycerol biosynthesis). PA has also emerged as an important second messenger in plants as it was known for animals. In plants, PA is rapidly and transiently generated in response to a number of biotic (pathogens) and abiotic (such as cold and salt stress) stimulates (reviewed in [PMID 16023886]). Using a so-called differential labeling method, it was shown that there are two pathways, the phospholipase C and diacylglycerol kinase pathway (PLC pathway), and the phospholipase D pathway (PLD pathway), that generate PA as a signaling molecule in response to environmental signals (reviewed in [PMID 19394438]). In the PLC pathway, phosphatidylinositol-4,5-bisphosphate, derived from phosphatidylinositol, is converted to diacylglycerol which is rapidly phosphorylated to PA. In the PLD pathway, PA is directly formed from structural lipid phosphatidylcholine. The two pathways are differentially activated in response to different stimulates [PMID 16023886]. Once formed, PA can be further converted to diacylglycerol pyrophosphate (DGPP) by PA kinase (reviewed in [PMID 16469533]). This is a possible mechanism in PA attenuation. Interestingly, mammals do not seem to have PA kinase activity.

Steps:
1. a 1,2-diacyl-sn-glycerol 3-diphosphate + H2O => a phosphatidate + phosphate + H+ (EC 3.6.1.75; RXN-11277)
   enzyme: diacylglycerol pyrophosphate phosphatase, encoded by QL01P003442, QL01P003463, QL10P026844
   follows step 5
2. a 1-phosphatidyl-1D-myo-inositol 4,5-bisphosphate + H2O => a 1,2-diacyl-sn-glycerol + D-myo-inositol (1,4,5)-trisphosphate + H+ (EC 3.1.4.11; 3.1.4.11-RXN)
   enzyme: 1-phosphatidylinositol-4,5-bisphosphate phosphodiesterase, encoded by QL01P038462, QL01P038473, QL08P063166, QL08P063185, QL11P035250
3. ATP + a 1,2-diacyl-sn-glycerol => H+ + a phosphatidate + ADP (EC 2.7.1.107; DIACYLGLYKIN-RXN)
   enzyme: diacylglycerol kinase, encoded by QL04P055074, QL07P048124, QL08P017299, QL08P029810, QL08P036954, QL02P016125, QL10P018866, QL10P039798, QL02P096127
4. a phosphatidylcholine + H2O => a phosphatidate + choline + H+ (EC 3.1.4.4; PHOSCHOL-RXN)
   enzyme: phosphatidylcholine cholineesterase, encoded by QL04P020321, QL04P020324, QL04P035440, QL05P014797, QL05P029200, QL05P029267, QL05P029375, QL06P010842, QL06P049618, QL06P052189, QL06P052201, QL06P052210, QL06P052215, QL08P050952, QL01P041948, QL01P041955, QL02P013010, QL02P018870, QL02P018881, QL02P021825, QL02P021837, QL11P045682, QL11P045703, QL11P045730, QL11P045742, QL11P045752, QL02P088601, QL02P098471, QL02P099783, QL12P016647, QL03P014360, QL03P014372, QL03P019133
5. a phosphatidate + ATP <=> a 1,2-diacyl-sn-glycerol 3-diphosphate + ADP (EC 2.7.4; RXN-13336)
   no enzyme is linked to this step in the database
   follows step 1, 3

Genes (50): QL01P003442, QL01P003463, QL10P026844, QL01P038462, QL01P038473, QL08P063166, QL08P063185, QL11P035250, LCBK2, QL07P048124, QL08P017299, QL08P029810, DGK5, QL02P016125, DGK1, DGK2, QL02P096127, QL04P020321, QL04P020324, QL04P035440, PLDEPSILON, QL05P029200, QL05P029267, QL05P029375, PLDP1, QL06P049618, PLDDELTA, QL06P052201, QL06P052210, QL06P052215, QL08P050952, QL01P041948, QL01P041955, QL02P013010, QL02P018870, QL02P018881, QL02P021825, QL02P021837, QL11P045682, QL11P045703, QL11P045730, QL11P045742, QL11P045752, QL02P088601, QL02P098471, QL02P099783, QL12P016647, QL03P014360, QL03P014372, QL03P019133
